# Vesicle trafficking > endocytic trafficking > clathrin-independent machinery

Organism: Secale cereale
Source: MapMan bin assignment (PLAZA 5.0)

Vesicle trafficking > endocytic trafficking > clathrin-independent machinery > adapter protein (Flotillin) (3):
- GWHGASIY001868
- GWHGASIY027209
- GWHGASIY027216

Identifier: 22.4.5
Parent bin: Vesicle trafficking > endocytic trafficking
Child terms with annotated genes: Vesicle trafficking > endocytic trafficking > clathrin-independent machinery > adapter protein (Flotillin) (3)
